A KEGG organism pathway
Organism: Paenibacillus graminis (Prokaryotes > Bacteria > Bacilli > Paenibacillus)
The steps and any description are KEGG's general ones. This genome's genes are matched to them by orthology.

[Reactions]
- Malonyl-CoA + Acyl-carrier protein => Malonyl-[acyl-carrier protein]. Malonyl-CoA + Acyl-carrier protein <=> CoA + Malonyl-[acyl-carrier protein] (R01626, EC 2.3.1.39). Catalysed by [acyl-carrier-protein] S-malonyltransferase: PGRAT_03640, PGRAT_08195, PGRAT_14655.
- Apo-[acyl-carrier protein] => Acyl-carrier protein. CoA + Apo-[acyl-carrier protein] <=> Adenosine 3',5'-bisphosphate + Acyl-carrier protein (R01625, EC 2.7.8.7). Catalysed by holo-[acyl-carrier protein] synthase: PGRAT_03380.

[Other genes on the map]
- PGRAT_11450: hypothetical protein [K02078]
- PGRAT_14665: acyl carrier protein [K02078]

Name of this pathway: Mycolic acid biosynthesis - Paenibacillus graminis
KEGG pathway pgm00074
Class: Metabolism > Lipid metabolism
